Organism: Aspergillus brasiliensis CBS 101740. Proteins placed by automatic annotation (unreviewed entries).

Other members. Genes: ASPBRDRAFT_192409 (A0A1L9UXB4), ASPBRDRAFT_112110 (A0A1L9V0N6)

Pathway: protein neddylation (protein modification) in Aspergillus brasiliensis CBS 101740.
